# RNA biosynthesis > transcriptional regulation > transcriptional co-activator (P15)

Organism: Brassica rapa
Source: MapMan bin assignment (PLAZA 5.0)

Genes assigned to this bin (3):
- BraA02t04973Z
- BraA03t12117Z
- BraA09t35757Z

Identifier: 15.5.53
Parent bin: RNA biosynthesis > transcriptional regulation
